Organism: Pisum sativum
Source: MapMan bin assignment (PLAZA 5.0)

Genes assigned to this bin (1):
- Psat6g109520

MapMan bin: Coenzyme metabolism > chlorophyll metabolism > chlorophyll catabolism > 7-hydroxymethyl chlorophyll(ide) a reductase (HCAR)
Identifier: 7.13.2.3
Parent bin: Coenzyme metabolism > chlorophyll metabolism > chlorophyll catabolism
